EMBL GEMs Arcobacter lanthieri AF1440: Pentose phosphate pathway
Organism: Arcobacter lanthieri AF1440
6 reactions and 5 genes.
The model file names no subsystems; reactions are grouped by the subsystem or pathway that their identifiers have in BiGG, VMH, KEGG or MetaCyc, so a group may be only a fragment of its pathway.

1. Sedoheptulose 1,7-bisphosphate D-glyceraldehyde-3-phosphate-lyase, EC 4.1.2.13
   Sedoheptulose 1,7-bisphosphate ⇌ Dihydroxyacetone phosphate + D-Erythrose 4-phosphate  (cytosol)
   Genes: fbaA

2. Transaldolase, EC 2.2.1.2
   Glyceraldehyde 3-phosphate + Sedoheptulose 7-phosphate ⇌ D-Erythrose 4-phosphate + D-Fructose 6-phosphate  (cytosol)
   Genes: ALANTH_RS01300

3. Transketolase, EC 2.2.1.1
   D-Erythrose 4-phosphate + D-Xylulose 5-phosphate ⇌ D-Fructose 6-phosphate + Glyceraldehyde 3-phosphate  (cytosol)
   Genes: tkt

4. Transketolase, EC 2.2.1.1
   Alpha-D-Ribose 5-phosphate + D-Xylulose 5-phosphate ⇌ Glyceraldehyde 3-phosphate + Sedoheptulose 7-phosphate  (cytosol)
   Genes: tkt

5. Ribose-5-phosphate isomerase, EC 5.3.1.6
   Alpha-D-Ribose 5-phosphate ⇌ D-Ribulose 5-phosphate  (cytosol)
   Genes: rpiB

6. Ribulose 5-phosphate 3-epimerase, EC 5.1.3.1
   D-Ribulose 5-phosphate ⇌ D-Xylulose 5-phosphate  (cytosol)
   Genes: rpe

Genes: fbaA, rpe, rpiB, ALANTH_RS01300, tkt